Vitamin B6 metabolism - Paracoccus tegillarcae
KEGG pathway paro00750
Organism: Paracoccus tegillarcae (Prokaryotes > Bacteria > Alphaproteobacteria > Paracoccus)
The steps and any description are KEGG's general ones. This genome's genes are matched to them by orthology.
Class: Metabolism > Metabolism of cofactors and vitamins

## Pyridoxal phosphate biosynthesis, erythrose-4P => pyridoxal-P (module M00124, partly present)
(1) D-Erythrose 4-phosphate <=> 4-Phospho-D-erythronate. Reaction R01825. No gene is listed for this step.
(2) 4-Phospho-D-erythronate <=> 2-Oxo-3-hydroxy-4-phosphobutanoate. Reaction R04210. No gene is listed for this step.
(3) 2-Oxo-3-hydroxy-4-phosphobutanoate <=> O-Phospho-4-hydroxy-L-threonine. O-Phospho-4-hydroxy-L-threonine + 2-Oxoglutarate <=> 2-Oxo-3-hydroxy-4-phosphobutanoate + L-Glutamate (R05085, EC 2.6.1.52). Catalysed by phosphoserine aminotransferase: CUV01_06985.
(4) O-Phospho-4-hydroxy-L-threonine => 2-Amino-3-oxo-4-phosphonooxybutyrate. O-Phospho-4-hydroxy-L-threonine + NAD+ <=> 2-Amino-3-oxo-4-phosphonooxybutyrate + NADH + H+ (R05681, EC 1.1.1.262). Catalysed by 4-hydroxythreonine-4-phosphate dehydrogenase: CUV01_01010.
(5) 2-Amino-3-oxo-4-phosphonooxybutyrate => 3-Amino-2-oxopropyl phosphate. 2-Amino-3-oxo-4-phosphonooxybutyrate <=> 3-Amino-2-oxopropyl phosphate + CO2 (R07406, EC 1.1.1.262). Catalysed by 4-hydroxythreonine-4-phosphate dehydrogenase: CUV01_01010.
(6) 3-Amino-2-oxopropyl phosphate => Pyridoxine phosphate. 3-Amino-2-oxopropyl phosphate + 1-Deoxy-D-xylulose 5-phosphate <=> Pyridoxine phosphate + Orthophosphate + 2 H2O (R05838, EC 2.6.99.2). Catalysed by pyridoxine 5-phosphate synthase: CUV01_04545.
(7) Pyridoxine phosphate => Pyridoxal phosphate. Pyridoxine phosphate + Oxygen <=> Hydrogen peroxide + Pyridoxal phosphate (R00278, EC 1.4.3.5). Catalysed by pyridoxamine 5'-phosphate oxidase: pdxH (CUV01_13620).

## Further reactions
* O-Phospho-4-hydroxy-L-threonine => 4-Hydroxy-L-threonine. O-Phospho-4-hydroxy-L-threonine + H2O <=> 4-Hydroxy-L-threonine + Orthophosphate (R05086, EC 4.2.3.1). Catalysed by threonine synthase: CUV01_03155.
* Pyridoxine <=> Pyridoxal. Pyridoxine + Oxygen <=> Pyridoxal + Hydrogen peroxide (R01711, EC 1.4.3.5). Catalysed by pyridoxamine 5'-phosphate oxidase: pdxH.
* Pyridoxamine phosphate => Pyridoxal phosphate. Pyridoxamine phosphate + H2O + Oxygen <=> Pyridoxal phosphate + Ammonia + Hydrogen peroxide (R00277, EC 1.4.3.5). Catalysed by pyridoxamine 5'-phosphate oxidase: pdxH.
* Pyridoxamine <=> Pyridoxal. Pyridoxamine + H2O + Oxygen <=> Pyridoxal + Ammonia + Hydrogen peroxide (R01710, EC 1.4.3.5). Catalysed by pyridoxamine 5'-phosphate oxidase: pdxH.
